XMP biosynthesis via salvage pathway in Neomoorella glycerini

Class: Purine metabolism. Proteins placed by automatic annotation (unreviewed entries).

Sub-pathway: XMP from xanthine
Step 1 of 1: xanthine phosphoribosyltransferase (EC 2.4.2.22). Genes: xpt (MGLY_21490, A0A6I5ZSQ9)
  XMP + diphosphate = xanthine + 5-phospho-alpha-D-ribose 1-diphosphate [RHEA:10800]
